superpathway of geranylgeranyl diphosphate biosynthesis II (via MEP)

Organism: Oryza glaberrima
Source: OglaberrimaCyc enzyme list, placed on PMN pathways by enzyme name (computationally predicted pathway/genome database)

Reaction steps:
[trans, trans-farnesyl diphosphate biosynthesis]
1. prenyl diphosphate <=> 3-methylbut-3-en-1-yl diphosphate (EC 5.3.3.2; IPPISOM-RXN)
   enzyme: isopentenyl-diphosphate Delta-isomerase, encoded by ORGLA07G0142800, ORGLA02G0308700, ORGLA05G0142000
2. prenyl diphosphate + 3-methylbut-3-en-1-yl diphosphate => geranyl diphosphate + diphosphate (EC 2.5.1.1; GPPSYN-RXN)
   enzyme: geranyl diphosphate synthase, encoded by ORGLA08G0046800, ORGLA07G0257100
3. geranyl diphosphate + 3-methylbut-3-en-1-yl diphosphate => (2E,6E)-farnesyl diphosphate + diphosphate (EC 2.5.1.10; FPPSYN-RXN)
   enzyme: farnesyl diphosphate synthase, encoded by ORGLA04G0242900, ORGLA04G0243000, ORGLA05G0210300, ORGLA01G0226700, ORGLA01G0230300, ORGLA07G0257100
   follows step 1
[geranylgeranyl diphosphate biosynthesis]
4. (2E,6E)-farnesyl diphosphate + 3-methylbut-3-en-1-yl diphosphate => geranylgeranyl diphosphate + diphosphate (EC 2.5.1.29; FARNESYLTRANSTRANSFERASE-RXN)
   enzyme: geranylgeranyl diphosphate synthase, encoded by ORGLA01G0084700, ORGLA02G0234700, ORGLA05G0210300, ORGLA01G0226700, ORGLA01G0230300, ORGLA05G0070700, ORGLA07G0257100
[methylerythritol phosphate pathway I]
5. H+ + pyruvate + D-glyceraldehyde 3-phosphate => 1-deoxy-D-xylulose 5-phosphate + CO2 (EC 2.2.1.7; DXS-RXN)
   enzyme: 1-deoxy-D-xylulose-5-phosphate synthase, encoded by ORGLA07G0197200, ORGLA07G0049000, ORGLA06G0027700
6. 1-deoxy-D-xylulose 5-phosphate + NADPH + H+ => 2-C-methyl-D-erythritol 4-phosphate + NADP+ (EC 1.1.1.267; DXPREDISOM-RXN)
   enzyme: 1-deoxy-D-xylulose 5-phosphate reductoisomerase, encoded by ORGLA07G0231200, ORGLA01G0004200, ORGLA07G0049000
7. H+ + 2-C-methyl-D-erythritol 4-phosphate + CTP => 4-(cytidine 5'-diphospho)-2-C-methyl-D-erythritol + diphosphate (EC 2.7.7.60; 2.7.7.60-RXN)
   enzyme: 2-C-methyl-D-erythritol 4-phosphate cytidylyltransferase, encoded by ORGLA01G0337200
8. 4-(cytidine 5'-diphospho)-2-C-methyl-D-erythritol + ATP => H+ + 2-phospho-4-(cytidine 5'-diphospho)-2-C-methyl-D-erythritol + ADP (EC 2.7.1.148; 2.7.1.148-RXN)
   enzyme: 4-(cytidine 5'-diphospho)-2-C-methyl-D-erythritol kinase, encoded by ORGLA01G0280900
9. 2-phospho-4-(cytidine 5'-diphospho)-2-C-methyl-D-erythritol => 2-C-methyl-D-erythritol-2,4-cyclodiphosphate + CMP (EC 4.6.1.12; RXN0-302)
   enzyme: 2-C-methyl-D-erythritol 2,4-cyclodiphosphate synthase, encoded by ORGLA02G0240000
10. 2-C-methyl-D-erythritol-2,4-cyclodiphosphate + a reduced flavodoxin => (E)-4-hydroxy-3-methylbut-2-en-1-yl diphosphate + an oxidized flavodoxin + H2O + H+ (EC 1.17.7.3; RXN-15878)
   no enzyme is linked to this step in the database
11. (E)-4-hydroxy-3-methylbut-2-en-1-yl diphosphate + 2 reduced ferredoxin [iron-sulfur] cluster + 2 H+ => 3-methylbut-3-en-1-yl diphosphate + 2 oxidized ferredoxin [iron-sulfur] cluster + H2O (EC 1.17.7.4; ISPH2-RXN)
   enzyme: isopentenyl-diphosphate:NAD(P)+ oxidoreductase, encoded by ORGLA03G0299700, ORGLA03G0299800
12. (E)-4-hydroxy-3-methylbut-2-en-1-yl diphosphate + 2 reduced ferredoxin [iron-sulfur] cluster + 2 H+ => prenyl diphosphate + 2 oxidized ferredoxin [iron-sulfur] cluster + H2O (EC 1.17.7.4; RXN0-884)
   enzyme: dimethylallyl-diphosphate:NAD(P)+ oxidoreductase, encoded by ORGLA03G0299700, ORGLA03G0299800
   follows step 10

Genes (23): ORGLA07G0142800, ORGLA02G0308700, ORGLA05G0142000, ORGLA08G0046800, ORGLA07G0257100, ORGLA04G0242900, ORGLA04G0243000, ORGLA05G0210300, ORGLA01G0226700, ORGLA01G0230300, ORGLA01G0084700, ORGLA02G0234700, ORGLA05G0070700, ORGLA07G0197200, ORGLA07G0049000, ORGLA06G0027700, ORGLA07G0231200, ORGLA01G0004200, ORGLA01G0337200, ORGLA01G0280900, ORGLA02G0240000, ORGLA03G0299700, ORGLA03G0299800

Identifier: PWY-5121
Synonyms: GGPP biosynthesis II (plastidic)
Pathway class: Diterpenoid Biosynthesis; Geranylgeranyl Diphosphate Biosynthesis
Sub-pathways: geranylgeranyl diphosphate biosynthesis; trans, trans-farnesyl diphosphate biosynthesis; methylerythritol phosphate pathway I
Evidence in the reference record: computational

Summary (from the reference record of this pathway):
Geranylgeranyl diphosphate (also known as geranylgeranyl pyrophosphate, or GGPP) is a crucial compound involved in the biosynthesis of a number of classes of metabolites and geranylgeranyl diphosphate is also used in posttranslational modifications of proteins (geranylgeranylation) which is important for membrane adhesion as well as the function of some proteins [PMID 11500541, 16183844]. In Arabidopsis, GGPP can be made in the cytosol, via mevalonate (shown in superpathway of geranylgeranyldiphosphate biosynthesis I (via mevalonate)) or in the plastid, via MEP, (depicted in this pathway). The GGPP made in these different locations has different fates. In plants, cytosolic GGPP is mainly used in the geranylgeranylation of proteins [PMID 12427975]. The GGPP synthesized in the plastids is an intermediate in the biosynthesis of essentail compounds such as chlorophylls, carotenoids, tocopherols, plastoquinones, and gibberellins [PMID 12427975], as well as a variety of secondary metabolites. GGPP may be synthesized from (2E,6E)-farnesyl diphosphate either by dedicated enzymes, such as the farnesyltranstransferase of Saccharomyces cerevisiae S288C, or by the action of polyprenyl transferases such as the solanesyl diphosphate synthase from Rhodobacter capsulatus or octaprenyl diphosphate synthase from Escherichia coli K12. It should be noted that the building blocks for (2E,6E)-farnesyl diphosphate are synthesized in different organisms by different pathways. While most eukaryotes and some bacteria use the mevalonate pathway I, most bacteria, as well as green algae utilize the methylerythritol phosphate pathway I (as described in the two superpathways superpathway of geranylgeranyldiphosphate biosynthesis I (via mevalonate) and superpathway of geranylgeranyl diphosphate biosynthesis II (via MEP)).
